Proteasome - Microplitis demolitor
KEGG pathway mdl03050
Organism: Microplitis demolitor (Eukaryotes > Animals > Insects > Hymenoptera)
Projected from a reference pathway through KEGG orthologs, so not all of it need apply to this organism.
Class: Genetic Information Processing > Folding, sorting and degradation

The proteasome is a protein-destroying apparatus involved in many essential cellular functions, such as regulation of cell cycle, cell differentiation, signal transduction pathways, antigen processing for appropriate immune responses, stress signaling, inflammatory responses, and apoptosis. It is capable of degrading a variety of cellular proteins in a rapid and timely fashion and most substrate proteins are modified by ubiquitin before their degradation by the proteasome. The proteasome is a large protein complex consisting of a proteolytic core called the 20S particle and ancillary factors that regulate its activity in various ways. The most common form is the 26S proteasome containing one 20S core particle and two 19S regulatory particles that enable the proteasome to degrade ubiquitinated proteins by an ATP-dependent mechanism. Another form is the immunoproteasome containing two 11S regulatory particles, PA28 alpha and PA28 beta, which are induced by interferon gamma under the conditions of intensified immune response. Other regulatory particles include PA28 gamma and PA200. Although PA28 gamma also belongs to a family of activators of the 20S proteasome, it is localized within the nucleus and forms a homoheptamer. PA28 gamma has been implicated in the regulation of cell cycle progression and apoptosis. PA200 has been identified as a large nuclear protein that stimulates proteasomal hydrolysis of peptides.

## Genes
  Rpn3 (103575430): probable 26S proteasome non-ATPase regulatory subunit 3 [K03033]
  103576765: 26S proteasome non-ATPase regulatory subunit 9 [K06693]
  Rpn5 (103577232): 26S proteasome non-ATPase regulatory subunit 12 [K03035]
  Rpn6 (103576492): 26S proteasome non-ATPase regulatory subunit 11 [K03036]
  Rpn7 (103576606): 26S proteasome non-ATPase regulatory subunit 6 [K03037]
  Rpn8 (103568301): 26S proteasome non-ATPase regulatory subunit 7 [K03038]
  Rpn9 (103570402): 26S proteasome non-ATPase regulatory subunit 13 [K03039]
  Rpn11 (103575468): 26S proteasome non-ATPase regulatory subunit 14 [K03030]
  Rpn12 (103578179): 26S proteasome non-ATPase regulatory subunit 8 [K03031]
  Sem1 (103568721): 26S proteasome complex subunit DSS1 isoform X1 [K10881]
  Rpn10 (103576514): 26S proteasome non-ATPase regulatory subunit 4 [K03029]
  Rpn1 (103574121): 26S proteasome non-ATPase regulatory subunit 2 [K03028]
  Rpn2 (103569201): 26S proteasome non-ATPase regulatory subunit 1 [K03032]
  Rpn13 (103569323): proteasomal ubiquitin receptor ADRM1-B isoform X1 [K06691]
  Rpt1 (103574521): 26S protease regulatory subunit 7 [K03061]
  103573180: 26S protease regulatory subunit 4 [K03062]
  Rpt2 (103573284): 26S protease regulatory subunit 4 [K03062]
  Rpt6 (103569743): 26S protease regulatory subunit 8 isoform X1 [K03066]
  Rpt4 (103569133): 26S protease regulatory subunit 10B [K03064]
  Rpt5 (103580715): 26S protease regulatory subunit 6A-B [K03065]
  Rpt3 (103573267): 26S protease regulatory subunit 6B [K03063]
  REG (103574980): proteasome activator complex subunit 3 isoform X1 [K06698]
  103573165: proteasome activator complex subunit 4 [K06699]
  103568553: proteasome subunit alpha type-6 [K02730; EC 3.4.25.1]
  Prosalpha2 (103572570): proteasome subunit alpha type-2 [K02726; EC 3.4.25.1]
  Prosalpha3 (103569056): proteasome subunit alpha type-4 [K02728; EC 3.4.25.1]
  Prosalpha4 (103571053): proteasome subunit alpha type-7 [K02731; EC 3.4.25.1]
  106693691: proteasome subunit alpha type-7-like [K02731; EC 3.4.25.1]
  Prosalpha5 (103580560): proteasome subunit alpha type-5 [K02729; EC 3.4.25.1]
  Prosalpha6 (103570593): proteasome subunit alpha type-1 [K02725; EC 3.4.25.1]
  Prosalpha7 (103568283): proteasome subunit alpha type-3 [K02727; EC 3.4.25.1]
  Prosbeta1 (103577527): proteasome subunit beta type-6 [K02738; EC 3.4.25.1]
  Prosbeta2 (103575251): proteasome subunit beta type-7 isoform X1 [K02739; EC 3.4.25.1]
  Prosbeta3 (103579986): proteasome subunit beta type-3 [K02735; EC 3.4.25.1]
  Prosbeta4 (103575469): proteasome subunit beta type-2 [K02734; EC 3.4.25.1]
  Prosbeta5 (103568615): proteasome subunit beta type-5 [K02737; EC 3.4.25.1]
  Prosbeta6 (103575683): proteasome subunit beta type-1 [K02732; EC 3.4.25.1]
  Prosbeta7 (103570114): proteasome subunit beta type-4 [K02736; EC 3.4.25.1]
  PI31 (103577452): proteasome inhibitor PI31 subunit [K06700]
  Pomp (103571769): proteasome maturation protein [K11599]
